Alanine and Aspartate Metabolism in Thalassospira australica NP3b2
Subsystem of EMBL GEMs Thalassospira australica NP3b2, a genome-scale metabolic model of Thalassospira australica NP3b2. It holds 7 reactions and 13 genes.
The model file names no subsystems; reactions are grouped by the subsystem or pathway that their identifiers have in BiGG, VMH, KEGG or MetaCyc, so a group may be only a fragment of its pathway.

reaction | equation | compartment | EC | gene rule | PMID
ALAR: Alanine racemase | L-Alanine ⇌ D-Alanine | cytosol | 5.1.1.1 | WP_033067605.1 | -
DAAD: D-Amino acid dehydrogenase | D-Alanine + FAD + H2O → FADH2 + Ammonium + Pyruvate | cytosol | 1.4.99.1 | WP_033069831.1 | -
ALATA_L: L-alanine transaminase | 2-Oxoglutarate + L-Alanine ⇌ L-Glutamate + Pyruvate | cytosol | 2.6.1.2 | WP_033067250.1 or WP_033068598.1 | -
ASPTA: Aspartate transaminase | 2-Oxoglutarate + L-Aspartate ⇌ L-Glutamate + Oxaloacetate | cytosol | 2.6.1.1 | WP_033067544.1 or WP_033068305.1 or WP_033069506.1 or WP_033070172.1 | -
ASADi: Aspartate semialdehyde dehydrogenase  irreversible | 4-Phospho-L-aspartate + H+ + NADPH → L-Aspartate 4-semialdehyde + NADP+ + Phosphate | cytosol | 1.2.1.11 | WP_033070047.1 | -
ASNS1: Asparagine synthase (glutamine-hydrolysing) | L-Aspartate + ATP + L-Glutamine + H2O → AMP + L-Asparagine + L-Glutamate + H+ + Diphosphate | cytosol | 6.3.5.4 | WP_033067659.1 or WP_033069194.1 or WP_052065603.1 | -
ASPO1: L-aspartate oxidase | L-Aspartate + H2O + O2 → Hydrogen peroxide + Ammonium + Oxaloacetate | cytosol | 1.4.3.2 | WP_033068209.1 | -

Genes: WP_033067605.1, WP_033067250.1, WP_033068598.1, WP_033070047.1, WP_033067659.1, WP_033069194.1, WP_052065603.1, WP_033068209.1, WP_033067544.1, WP_033068305.1, WP_033069506.1, WP_033070172.1, WP_033069831.1